# Biotin metabolism - Stygiolobus caldivivus
KEGG pathway csty00780
Organism: Stygiolobus caldivivus (Prokaryotes > Archaea > Thermoproteota > Stygiolobus)
Projected from a reference pathway through KEGG orthologs, so not all of it need apply to this organism.
Class: Metabolism > Metabolism of cofactors and vitamins

Biotin (vitamin H or vitamin B7) is the essential cofactor of biotin-dependent carboxylases, such as pyruvate carboxylase and acetyl-CoA carboxylase. Mammals cannot synthesize biotin, while in bacteria, fungi, and plants it is synthesized from pimelate thioester through different pathways. In E. coli and many organisms, pimelate thioester is derived from malonyl-ACP. The pathway starts with the methylation to malonyl-ACP methyl ester, followed by the fatty acid chain elongation cycle to form pimeloyl-ACP methyl ester, which is then demethylated to form pimeloyl-ACP. Pimeloyl-ACP is converted to biotin through the final four steps in the biotin bicyclic ring assembly, which are conserved among biotin-producing organisms. In B. subtilis, biotin is derived from pimeloyl-ACP formed by oxidative cleavage of long-chain acyl-ACPs. Some bacteria synthesize biotin from pimeloyl-CoA derived from pimelate. Biotin is covalently attached to biotin-dependent carboxylase by biotin protein ligase, also known as holocarboxylase synthase in mammals, to form an active holocarboxylase. After degradation of the biotinylated carboxylase into biocytin, it is further degraded by biotinidase to release free biotin, which is recycled in holocarboxylase synthesis. Biotin is catabolized by beta-oxidation of the valeric acid side chain or oxidation of sulfur in the heterocyclic ring.

Reactions:
3-Ketoglutaryl-[acp] methyl ester => 3-Hydroxyglutaryl-[acp] methyl ester. 3-Ketoglutaryl-[acp] methyl ester + NADPH + H+ <=> 3-Hydroxyglutaryl-[acp] methyl ester + NADP+ (R10116, EC 1.1.1.100). Catalysed by 3-oxoacyl-[acyl-carrier protein] reductase: KN1_15730, fabG_2 (KN1_21990), KN1_24460.
3-Ketopimeloyl-[acp] methyl ester => 3-Hydroxypimeloyl-[acp] methyl ester. 3-Ketopimeloyl-[acp] methyl ester + NADPH + H+ <=> 3-Hydroxypimeloyl-[acp] methyl ester + NADP+ (R10120, EC 1.1.1.100). Catalysed by 3-oxoacyl-[acyl-carrier protein] reductase: KN1_15730, fabG_2, KN1_24460.
Biotin => Biotinyl-5'-AMP. ATP + Biotin <=> Diphosphate + Biotinyl-5'-AMP (R01074, EC 6.3.4.15). Catalysed by BirA family transcriptional regulator, biotin operon repressor / biotin---[acetyl-CoA-carboxylase] ligase: KN1_27240.
Biotinyl-5'-AMP => Holo-[carboxylase]. Biotinyl-5'-AMP + Apo-[carboxylase] <=> AMP + Holo-[carboxylase] (R05145, EC 6.3.4.15). Catalysed by BirA family transcriptional regulator, biotin operon repressor / biotin---[acetyl-CoA-carboxylase] ligase: KN1_27240.
